A KEGG organism pathway
Organism: Thermosulfidibacter takaii (Prokaryotes > Bacteria > Thermosulfidibacterota > Thermosulfidibacter)
Projected from a reference pathway through KEGG orthologs, so not all of it need apply to this organism.

## Genes
  cysE (TST_1706): serine O-acetyltransferase [K00640; EC 2.3.1.30]

This pathway is Exopolysaccharide biosynthesis - Thermosulfidibacter takaii.
KEGG pathway ttk00543
Class: Metabolism > Glycan biosynthesis and metabolism
